Organism: Knoellia remsis. Proteins placed by automatic annotation (unreviewed entries).

Sub-pathway: L-homocysteine from S-adenosyl-L-homocysteine
Step 1 of 1: adenosylhomocysteinase (EC 3.13.2.1). Genes: ahcY (BCF74_1218, A0A2T0UD13)
  S-adenosyl-L-homocysteine + H2O = L-homocysteine + adenosine [RHEA:21708]

Pathway: L-homocysteine biosynthesis (amino-acid biosynthesis) in Knoellia remsis.
